# Cell cycle organisation > cell cycle control > regulation > regulatory helicase (RTEL)

Organism: Digitaria exilis
Source: MapMan bin assignment (PLAZA 5.0)

Genes assigned to this bin (1):
- Dexi5B01G0019130

Identifier: 13.1.2.6
Parent bin: Cell cycle organisation > cell cycle control > regulation
